Glycolysis in Peribacillus asahii

Class: Carbohydrate degradation. Proteins placed by automatic annotation (unreviewed entries).

Sub-pathway: D-glyceraldehyde 3-phosphate and glycerone phosphate from D-glucose
Step 2 of 4: glucose-6-phosphate isomerase (EC 5.3.1.9). Genes: pgi (D1953_11200, A0A398B6C7)
  alpha-D-glucose 6-phosphate = beta-D-fructose 6-phosphate [RHEA:11816]
Step 3 of 4: 6-phosphofructokinase (EC 2.7.1.11). Genes: pfkA (D1953_08960, A0A398B8K9)
  beta-D-fructose 6-phosphate + ATP = beta-D-fructose 1,6-bisphosphate + ADP + H(+) [RHEA:16109]

Sub-pathway: D-glyceraldehyde 3-phosphate from glycerone phosphate
Step 1 of 1: triose-phosphate isomerase (EC 5.3.1.1). Genes: tpiA (D1953_00110, A0A398BM11)
  D-glyceraldehyde 3-phosphate = dihydroxyacetone phosphate [RHEA:18585]

Sub-pathway: pyruvate from D-glyceraldehyde 3-phosphate
Step 2 of 5: phosphoglycerate kinase (EC 2.7.2.3). Genes: pgk (D1953_00115, A0A398BGH5)
  (2R)-3-phosphoglycerate + ATP = (2R)-3-phospho-glyceroyl phosphate + ADP [RHEA:14801]
Step 3 of 5: phosphoglycerate mutase (2,3-diphosphoglycerate-dependent) (EC 5.4.2.11); phosphoglycerate mutase (2,3-diphosphoglycerate-independent) (EC 5.4.2.12). Genes: gpmI (D1953_00105, A0A398BJ60)
  (2R)-2-phosphoglycerate = (2R)-3-phosphoglycerate [RHEA:15901]
Step 4 of 5: phosphopyruvate hydratase (EC 4.2.1.11). Genes: eno (D1953_00100, A0A398BQT7)
  (2R)-2-phosphoglycerate = phosphoenolpyruvate + H2O [RHEA:10164]
Step 5 of 5: pyruvate kinase (EC 2.7.1.40). Genes: pyk (D1953_08955, A0A398BC88)
  pyruvate + ATP = phosphoenolpyruvate + ADP + H(+) [RHEA:18157]
